Acetoin degradation in Fictibacillus aquaticus

Class: Ketone degradation. Proteins placed by automatic annotation (unreviewed entries).

Other members. Genes: CGZ90_10120 (A0A235FB97)
